Organism: Ornithinimicrobium humiphilum. Proteins placed by automatic annotation (unreviewed entries).

Sub-pathway: D-glyceraldehyde 3-phosphate and acetaldehyde from 2-deoxy-alpha-D-ribose 1-phosphate
Step 2 of 2: deoxyribose-phosphate aldolase (EC 4.1.2.4). Genes: deoC (FB476_2336, A0A543KQS3)
  2-deoxy-D-ribose 5-phosphate = D-glyceraldehyde 3-phosphate + acetaldehyde [RHEA:12821]

Pathway: 2-deoxy-D-ribose 1-phosphate degradation (carbohydrate degradation) in Ornithinimicrobium humiphilum.
